# Gp93
Organism: Drosophila melanogaster

Receptors in cell-cell communication lists:
1. Tl (Protein toll): listed by FlyPhoneDB2; other; moderate rank; prediction